XMP biosynthesis via de novo pathway in Rubritalea profundi

Class: Purine metabolism. Proteins placed by automatic annotation (unreviewed entries).

Sub-pathway: XMP from IMP
Step 1 of 1: IMP dehydrogenase (EC 1.1.1.205). Genes: guaB (BSZ32_04765, A0A2S7TYP3)
  IMP + NAD(+) + H2O = XMP + NADH + H(+) [RHEA:11708]
